EMBL GEMs Streptomyces turgidiscabies Car8: Nucleotides and nucleic acids
Organism: Streptomyces turgidiscabies Car8
4 reactions and 1 gene.
The model file names no subsystems; reactions are grouped by the subsystem or pathway that their identifiers have in BiGG, VMH, KEGG or MetaCyc, so a group may be only a fragment of its pathway.

reaction | equation | compartment | EC | gene rule | PMID
3NUCLE1: 3  nucleotidase  3  AMP | H2O + 3'-AMP -> Adenosine + Phosphate | cytosol | 3.1.3.6 | PV735_RS07430 | -
3NUCLE2: 3  nucleotidase  3  UMP | H2O + 3'-UMP -> Phosphate + Uridine | cytosol | 3.1.3.6 | PV735_RS07430 | -
3NUCLE3: 3  nucleotidase  3  cMP | H2O + 3'-cmp -> Cytidine + Phosphate | cytosol | 3.1.3.6 | PV735_RS07430 | -
3NUCLE4: 3  nucleotidase  guanosine 3  phosphate | H2O + 3'-GMP -> Guanosine + Phosphate | cytosol | 3.1.3.6 | PV735_RS07430 | -